LOC107765238 targets (part 4 of 7)
Nicotiana tabacum, PlantRegMap

Genes with the motif in their promoter, continued:
LOC107791623, LOC107791631, LOC107791633, LOC107791642, LOC107791643, LOC107791656, LOC107791664, LOC107791666, LOC107791670, LOC107791671, LOC107791673, LOC107791682, LOC107791688, LOC107791690, LOC107791698, LOC107791705, LOC107791706, LOC107791711, LOC107791725, LOC107791735, LOC107791750, LOC107791751, LOC107791756, LOC107791757, LOC107791758,
LOC107791759, LOC107791770, LOC107791771, LOC107791774, LOC107791788, LOC107791798, LOC107791800, LOC107791804, LOC107791805, LOC107791809, LOC107791813, LOC107791818, LOC107791820, LOC107791829, LOC107791832, LOC107791834, LOC107791840, LOC107791841, LOC107791850, LOC107791852, LOC107791853, LOC107791859, LOC107791863, LOC107791864, LOC107791868,
LOC107791871, LOC107791872, LOC107791875, LOC107791883, LOC107791891, LOC107791897, LOC107791899, LOC107791906, LOC107791913, LOC107791920, LOC107791927, LOC107791930, LOC107791943, LOC107791944, LOC107791946, LOC107791949, LOC107791950, LOC107791951, LOC107791972, LOC107791976, LOC107791985, LOC107791988, LOC107791992, LOC107791996, LOC107792012,
LOC107792020, LOC107792021, LOC107792024, LOC107792028, LOC107792034, LOC107792037, LOC107792055, LOC107792070, LOC107792071, LOC107792075, LOC107792081, LOC107792085, LOC107792105, LOC107792107, LOC107792110, LOC107792116, LOC107792120, LOC107792125, LOC107792126, LOC107792129, LOC107792135, LOC107792137, LOC107792143, LOC107792145, LOC107792159,
LOC107792174, LOC107792185, LOC107792186, LOC107792190, LOC107792191, LOC107792193, LOC107792199, LOC107792200, LOC107792202, LOC107792209, LOC107792211, LOC107792222, LOC107792223, LOC107792230, LOC107792231, LOC107792233, LOC107792240, LOC107792241, LOC107792244, LOC107792255, LOC107792256, LOC107792260, LOC107792263, LOC107792268, LOC107792269,
LOC107792282, LOC107792293, LOC107792311, LOC107792317, LOC107792318, LOC107792320, LOC107792326, LOC107792328, LOC107792331, LOC107792342, LOC107792347, LOC107792351, LOC107792353, LOC107792355, LOC107792376, LOC107792380, LOC107792382, LOC107792392, LOC107792394, LOC107792395, LOC107792404, LOC107792406, LOC107792409, LOC107792416, LOC107792420,
LOC107792425, LOC107792433, LOC107792434, LOC107792443, LOC107792447, LOC107792450, LOC107792457, LOC107792466, LOC107792468, LOC107792474, LOC107792476, LOC107792491, LOC107792498, LOC107792506, LOC107792512, LOC107792513, LOC107792527, LOC107792534, LOC107792540, LOC107792542, LOC107792543, LOC107792550, LOC107792554, LOC107792567, LOC107792568,
LOC107792583, LOC107792587, LOC107792588, LOC107792591, LOC107792602, LOC107792603, LOC107792614, LOC107792615, LOC107792617, LOC107792619, LOC107792620, LOC107792621, LOC107792623, LOC107792629, LOC107792638, LOC107792650, LOC107792652, LOC107792660, LOC107792662, LOC107792664, LOC107792669, LOC107792670, LOC107792678, LOC107792688, LOC107792689,
LOC107792698, LOC107792699, LOC107792709, LOC107792712, LOC107792713, LOC107792722, LOC107792725, LOC107792735, LOC107792738, LOC107792749, LOC107792750, LOC107792751, LOC107792753, LOC107792758, LOC107792762, LOC107792768, LOC107792769, LOC107792775, LOC107792778, LOC107792797, LOC107792799, LOC107792800, LOC107792806, LOC107792808, LOC107792814,
LOC107792818, LOC107792819, LOC107792821, LOC107792824, LOC107792827, LOC107792840, LOC107792847, LOC107792848, LOC107792863, LOC107792868, LOC107792870, LOC107792877, LOC107792880, LOC107792885, LOC107792902, LOC107792903, LOC107792905, LOC107792916, LOC107792917, LOC107792918, LOC107792926, LOC107792927, LOC107792945, LOC107792954, LOC107792962,
LOC107792969, LOC107792972, LOC107792975, LOC107793006, LOC107793013, LOC107793015, LOC107793019, LOC107793020, LOC107793024, LOC107793026, LOC107793032, LOC107793035, LOC107793038, LOC107793039, LOC107793040, LOC107793043, LOC107793047, LOC107793048, LOC107793050, LOC107793053, LOC107793058, LOC107793061, LOC107793070, LOC107793071, LOC107793072,
LOC107793075, LOC107793079, LOC107793085, LOC107793087, LOC107793088, LOC107793090, LOC107793091, LOC107793093, LOC107793095, LOC107793098, LOC107793105, LOC107793107, LOC107793108, LOC107793109, LOC107793111, LOC107793116, LOC107793130, LOC107793135, LOC107793137, LOC107793145, LOC107793146, LOC107793152, LOC107793153, LOC107793154, LOC107793160,
LOC107793161, LOC107793165, LOC107793166, LOC107793175, LOC107793179, LOC107793184, LOC107793186, LOC107793188, LOC107793199, LOC107793212, LOC107793213, LOC107793215, LOC107793216, LOC107793225, LOC107793228, LOC107793229, LOC107793234, LOC107793237, LOC107793248, LOC107793250, LOC107793251, LOC107793253, LOC107793263, LOC107793266, LOC107793273,
LOC107793276, LOC107793284, LOC107793292, LOC107793293, LOC107793299, LOC107793301, LOC107793304, LOC107793306, LOC107793325, LOC107793326, LOC107793327, LOC107793329, LOC107793331, LOC107793335, LOC107793346, LOC107793347, LOC107793349, LOC107793358, LOC107793361, LOC107793368, LOC107793374, LOC107793375, LOC107793376, LOC107793377, LOC107793386,
LOC107793394, LOC107793398, LOC107793411, LOC107793413, LOC107793420, LOC107793425, LOC107793436, LOC107793441, LOC107793450, LOC107793452, LOC107793453, LOC107793462, LOC107793479, LOC107793483, LOC107793487, LOC107793495, LOC107793502, LOC107793503, LOC107793505, LOC107793506, LOC107793507, LOC107793522, LOC107793533, LOC107793534, LOC107793540,
LOC107793546, LOC107793552, LOC107793567, LOC107793571, LOC107793580, LOC107793581, LOC107793583, LOC107793585, LOC107793587, LOC107793590, LOC107793593, LOC107793595, LOC107793600, LOC107793606, LOC107793615, LOC107793618, LOC107793625, LOC107793630, LOC107793637, LOC107793647, LOC107793648, LOC107793651, LOC107793664, LOC107793667, LOC107793696,
LOC107793697, LOC107793707, LOC107793708, LOC107793709, LOC107793713, LOC107793717, LOC107793718, LOC107793731, LOC107793740, LOC107793745, LOC107793747, LOC107793751, LOC107793752, LOC107793754, LOC107793763, LOC107793764, LOC107793775, LOC107793779, LOC107793782, LOC107793806, LOC107793818, LOC107793827, LOC107793828, LOC107793837, LOC107793847,
LOC107793849, LOC107793850, LOC107793854, LOC107793865, LOC107793868, LOC107793889, LOC107793891, LOC107793901, LOC107793906, LOC107793912, LOC107793927, LOC107793936, LOC107793937, LOC107793946, LOC107793952, LOC107793961, LOC107793962, LOC107793964, LOC107793968, LOC107793974, LOC107793980, LOC107793984, LOC107793988, LOC107793994, LOC107794001,
LOC107794008, LOC107794016, LOC107794021, LOC107794023, LOC107794025, LOC107794033, LOC107794040, LOC107794041, LOC107794046, LOC107794072, LOC107794073, LOC107794077, LOC107794101, LOC107794107, LOC107794111, LOC107794112, LOC107794116, LOC107794118, LOC107794119, LOC107794121, LOC107794128, LOC107794130, LOC107794131, LOC107794134, LOC107794138,
LOC107794144, LOC107794145, LOC107794149, LOC107794167, LOC107794172, LOC107794173, LOC107794180, LOC107794184, LOC107794185, LOC107794194, LOC107794207, LOC107794211, LOC107794220, LOC107794221, LOC107794228, LOC107794235, LOC107794243, LOC107794244, LOC107794247, LOC107794251, LOC107794252, LOC107794255, LOC107794259, LOC107794260, LOC107794264,
LOC107794273, LOC107794276, LOC107794280, LOC107794292, LOC107794299, LOC107794300, LOC107794303, LOC107794312, LOC107794315, LOC107794322, LOC107794323, LOC107794328, LOC107794329, LOC107794336, LOC107794347, LOC107794352, LOC107794364, LOC107794366, LOC107794369, LOC107794370, LOC107794371, LOC107794376, LOC107794383, LOC107794385, LOC107794390,
LOC107794399, LOC107794400, LOC107794401, LOC107794405, LOC107794409, LOC107794411, LOC107794417, LOC107794418, LOC107794421, LOC107794427, LOC107794433, LOC107794447, LOC107794454, LOC107794458, LOC107794471, LOC107794474, LOC107794485, LOC107794504, LOC107794507, LOC107794512, LOC107794516, LOC107794520, LOC107794530, LOC107794534, LOC107794537,
LOC107794542, LOC107794544, LOC107794552, LOC107794561, LOC107794567, LOC107794574, LOC107794580, LOC107794582, LOC107794588, LOC107794589, LOC107794590, LOC107794595, LOC107794598, LOC107794605, LOC107794612, LOC107794613, LOC107794615, LOC107794627, LOC107794638, LOC107794639, LOC107794646, LOC107794648, LOC107794650, LOC107794651, LOC107794662,
LOC107794689, LOC107794693, LOC107794699, LOC107794705, LOC107794708, LOC107794711, LOC107794712, LOC107794729, LOC107794733, LOC107794735, LOC107794746, LOC107794763, LOC107794778, LOC107794779, LOC107794784, LOC107794785, LOC107794792, LOC107794809, LOC107794815, LOC107794822, LOC107794825, LOC107794832, LOC107794835, LOC107794838, LOC107794841,
LOC107794846, LOC107794849, LOC107794852, LOC107794855, LOC107794857, LOC107794868, LOC107794869, LOC107794883, LOC107794886, LOC107794892, LOC107794903, LOC107794907, LOC107794909, LOC107794921, LOC107794926, LOC107794935, LOC107794936, LOC107794937, LOC107794939, LOC107794941, LOC107794943, LOC107794944, LOC107794963, LOC107794966, LOC107794967,
LOC107794969, LOC107794970, LOC107794971, LOC107794988, LOC107794989, LOC107795003, LOC107795004, LOC107795005, LOC107795011, LOC107795020, LOC107795036, LOC107795050, LOC107795058, LOC107795064, LOC107795075, LOC107795081, LOC107795086, LOC107795090, LOC107795091, LOC107795104, LOC107795107, LOC107795110, LOC107795118, LOC107795119, LOC107795121,
LOC107795144, LOC107795149, LOC107795152, LOC107795153, LOC107795172, LOC107795182, LOC107795183, LOC107795186, LOC107795191, LOC107795195, LOC107795197, LOC107795204, LOC107795208, LOC107795211, LOC107795213, LOC107795216, LOC107795242, LOC107795249, LOC107795250, LOC107795252, LOC107795257, LOC107795259, LOC107795265, LOC107795276, LOC107795283,
LOC107795288, LOC107795291, LOC107795295, LOC107795299, LOC107795300, LOC107795304, LOC107795309, LOC107795311, LOC107795315, LOC107795319, LOC107795325, LOC107795330, LOC107795335, LOC107795340, LOC107795341, LOC107795343, LOC107795347, LOC107795351, LOC107795354, LOC107795355, LOC107795362, LOC107795365, LOC107795367, LOC107795369, LOC107795372,
LOC107795383, LOC107795394, LOC107795399, LOC107795400, LOC107795403, LOC107795416, LOC107795417, LOC107795421, LOC107795435, LOC107795436, LOC107795442, LOC107795446, LOC107795447, LOC107795448, LOC107795450, LOC107795453, LOC107795458, LOC107795462, LOC107795466, LOC107795470, LOC107795476, LOC107795481, LOC107795492, LOC107795498, LOC107795507,
LOC107795511, LOC107795522, LOC107795523, LOC107795524, LOC107795530, LOC107795533, LOC107795534, LOC107795545, LOC107795548, LOC107795550, LOC107795551, LOC107795556, LOC107795564, LOC107795566, LOC107795569, LOC107795571, LOC107795577, LOC107795579, LOC107795585, LOC107795606, LOC107795615, LOC107795622, LOC107795626, LOC107795627, LOC107795628,
LOC107795629, LOC107795630, LOC107795633, LOC107795636, LOC107795637, LOC107795640, LOC107795650, LOC107795656, LOC107795659, LOC107795661, LOC107795663, LOC107795665, LOC107795669, LOC107795678, LOC107795686, LOC107795692, LOC107795694, LOC107795706, LOC107795720, LOC107795725, LOC107795732, LOC107795747, LOC107795752, LOC107795756, LOC107795769,
LOC107795774, LOC107795775, LOC107795776, LOC107795779, LOC107795782, LOC107795785, LOC107795790, LOC107795794, LOC107795795, LOC107795798, LOC107795799, LOC107795803, LOC107795813, LOC107795820, LOC107795822, LOC107795824, LOC107795835, LOC107795836, LOC107795837, LOC107795843, LOC107795861, LOC107795882, LOC107795883, LOC107795884, LOC107795888,
LOC107795892, LOC107795898, LOC107795905, LOC107795907, LOC107795908, LOC107795914, LOC107795917, LOC107795930, LOC107795949, LOC107795952, LOC107795953, LOC107795956, LOC107795963, LOC107795972, LOC107795975, LOC107795980, LOC107795992, LOC107796006, LOC107796008, LOC107796010, LOC107796014, LOC107796015, LOC107796033, LOC107796046, LOC107796047,
LOC107796051, LOC107796052, LOC107796057, LOC107796059, LOC107796065, LOC107796069, LOC107796078, LOC107796081, LOC107796083, LOC107796088, LOC107796090, LOC107796106, LOC107796111, LOC107796120, LOC107796126, LOC107796127, LOC107796137, LOC107796139, LOC107796146, LOC107796153, LOC107796154, LOC107796160, LOC107796162, LOC107796170, LOC107796173,
LOC107796176, LOC107796177, LOC107796184, LOC107796187, LOC107796192, LOC107796193, LOC107796194, LOC107796200, LOC107796202, LOC107796205, LOC107796211, LOC107796225, LOC107796228, LOC107796234, LOC107796244, LOC107796253, LOC107796254, LOC107796262, LOC107796264, LOC107796273, LOC107796274, LOC107796281, LOC107796291, LOC107796302, LOC107796309,
LOC107796316, LOC107796326, LOC107796328, LOC107796332, LOC107796343, LOC107796358, LOC107796360, LOC107796367, LOC107796374, LOC107796375, LOC107796379, LOC107796381, LOC107796389, LOC107796393, LOC107796402, LOC107796404, LOC107796419, LOC107796422, LOC107796424, LOC107796427, LOC107796433, LOC107796434, LOC107796435, LOC107796449, LOC107796451,
LOC107796466, LOC107796475, LOC107796490, LOC107796499, LOC107796501, LOC107796513, LOC107796520, LOC107796523, LOC107796524, LOC107796551, LOC107796553, LOC107796557, LOC107796558, LOC107796562, LOC107796563, LOC107796568, LOC107796574, LOC107796581, LOC107796586, LOC107796590, LOC107796596, LOC107796604, LOC107796619, LOC107796621, LOC107796623,
LOC107796628, LOC107796636, LOC107796638, LOC107796642, LOC107796648, LOC107796649, LOC107796665, LOC107796666, LOC107796671, LOC107796698, LOC107796707, LOC107796710, LOC107796728, LOC107796729, LOC107796736, LOC107796748, LOC107796753, LOC107796769, LOC107796783, LOC107796787, LOC107796796, LOC107796799, LOC107796800, LOC107796801, LOC107796808,
LOC107796816, LOC107796817, LOC107796820, LOC107796821, LOC107796826, LOC107796827, LOC107796829, LOC107796831, LOC107796841, LOC107796845, LOC107796847, LOC107796860, LOC107796869, LOC107796870, LOC107796871, LOC107796872, LOC107796880, LOC107796884, LOC107796886, LOC107796887, LOC107796889, LOC107796890, LOC107796893, LOC107796896, LOC107796899,
LOC107796903, LOC107796908, LOC107796911, LOC107796925, LOC107796958, LOC107796959, LOC107796963, LOC107796966, LOC107796967, LOC107796982, LOC107796986, LOC107796999, LOC107797019, LOC107797030, LOC107797046, LOC107797070, LOC107797072, LOC107797081, LOC107797083, LOC107797088, LOC107797089, LOC107797095, LOC107797098, LOC107797102, LOC107797103,
LOC107797113, LOC107797114, LOC107797115, LOC107797119, LOC107797123, LOC107797128, LOC107797136, LOC107797141, LOC107797150, LOC107797154, LOC107797166, LOC107797172, LOC107797181, LOC107797182, LOC107797192, LOC107797194, LOC107797196, LOC107797200, LOC107797209, LOC107797218, LOC107797230, LOC107797235, LOC107797249, LOC107797253, LOC107797269,
LOC107797275, LOC107797281, LOC107797299, LOC107797310, LOC107797323, LOC107797327, LOC107797332, LOC107797340, LOC107797369, LOC107797370, LOC107797373, LOC107797375, LOC107797382, LOC107797383, LOC107797387, LOC107797393, LOC107797397, LOC107797402, LOC107797404, LOC107797410, LOC107797411, LOC107797419, LOC107797421, LOC107797424, LOC107797429,
LOC107797434, LOC107797436, LOC107797437, LOC107797439, LOC107797440, LOC107797441, LOC107797451, LOC107797454, LOC107797461, LOC107797464, LOC107797475, LOC107797478, LOC107797481, LOC107797485, LOC107797486, LOC107797489, LOC107797490, LOC107797493, LOC107797494, LOC107797500, LOC107797511, LOC107797529, LOC107797532, LOC107797536, LOC107797538,
LOC107797539, LOC107797559, LOC107797561, LOC107797563, LOC107797564, LOC107797582, LOC107797595, LOC107797597, LOC107797606, LOC107797607, LOC107797614, LOC107797617, LOC107797624, LOC107797625, LOC107797629, LOC107797633, LOC107797635, LOC107797639, LOC107797646, LOC107797650, LOC107797652, LOC107797653, LOC107797659, LOC107797660, LOC107797674,
LOC107797677, LOC107797690, LOC107797693, LOC107797699, LOC107797710, LOC107797714, LOC107797715, LOC107797718, LOC107797722, LOC107797724, LOC107797725, LOC107797735, LOC107797738, LOC107797744, LOC107797745, LOC107797762, LOC107797767, LOC107797771, LOC107797774, LOC107797777, LOC107797778, LOC107797787, LOC107797801, LOC107797808, LOC107797821,
LOC107797826, LOC107797835, LOC107797839, LOC107797843, LOC107797863, LOC107797864, LOC107797865, LOC107797867, LOC107797888, LOC107797889, LOC107797892, LOC107797894, LOC107797895, LOC107797898, LOC107797901, LOC107797904, LOC107797922, LOC107797927, LOC107797929, LOC107797930, LOC107797942, LOC107797943, LOC107797950, LOC107797966, LOC107797971,
LOC107797993, LOC107798005, LOC107798020, LOC107798023, LOC107798024, LOC107798025, LOC107798027, LOC107798032, LOC107798033, LOC107798034, LOC107798035, LOC107798043, LOC107798047, LOC107798054, LOC107798056, LOC107798058, LOC107798060, LOC107798066, LOC107798070, LOC107798072, LOC107798074, LOC107798076, LOC107798077, LOC107798090, LOC107798092,
LOC107798093, LOC107798100, LOC107798102, LOC107798103, LOC107798105, LOC107798106, LOC107798121, LOC107798130, LOC107798131, LOC107798132, LOC107798134, LOC107798148, LOC107798158, LOC107798165, LOC107798176, LOC107798179, LOC107798181, LOC107798184, LOC107798188, LOC107798201, LOC107798214, LOC107798217, LOC107798225, LOC107798232, LOC107798233,
LOC107798245, LOC107798247, LOC107798257, LOC107798275, LOC107798277, LOC107798283, LOC107798296, LOC107798316, LOC107798328, LOC107798336, LOC107798341, LOC107798342, LOC107798348, LOC107798362, LOC107798363, LOC107798364, LOC107798375, LOC107798377, LOC107798381, LOC107798385, LOC107798389, LOC107798394, LOC107798401, LOC107798403, LOC107798416,
LOC107798425, LOC107798427, LOC107798430, LOC107798431, LOC107798446, LOC107798454, LOC107798461, LOC107798470, LOC107798480, LOC107798489, LOC107798501, LOC107798502, LOC107798512, LOC107798525, LOC107798529, LOC107798539, LOC107798541, LOC107798559, LOC107798566, LOC107798570, LOC107798571, LOC107798575, LOC107798579, LOC107798581, LOC107798583,
LOC107798588, LOC107798595, LOC107798601, LOC107798606, LOC107798616, LOC107798617, LOC107798620, LOC107798623, LOC107798634, LOC107798642, LOC107798643, LOC107798648, LOC107798654, LOC107798659, LOC107798664, LOC107798668, LOC107798670, LOC107798674, LOC107798675, LOC107798677, LOC107798680, LOC107798681, LOC107798684, LOC107798685, LOC107798686,
LOC107798690, LOC107798692, LOC107798700, LOC107798707, LOC107798710, LOC107798716, LOC107798721, LOC107798725, LOC107798728, LOC107798733, LOC107798745, LOC107798746, LOC107798759, LOC107798760, LOC107798762, LOC107798768, LOC107798769, LOC107798772, LOC107798776, LOC107798777, LOC107798778, LOC107798783, LOC107798784, LOC107798788, LOC107798796,
LOC107798797, LOC107798832, LOC107798835, LOC107798836, LOC107798853, LOC107798856, LOC107798861, LOC107798862, LOC107798867, LOC107798872, LOC107798874, LOC107798879, LOC107798882, LOC107798894, LOC107798907, LOC107798916, LOC107798922, LOC107798926, LOC107798927, LOC107798932, LOC107798934, LOC107798939, LOC107798943, LOC107798948, LOC107798949,
LOC107798952, LOC107798953, LOC107798961, LOC107798967, LOC107798974, LOC107798988, LOC107798991, LOC107798993, LOC107798994, LOC107798995, LOC107798999, LOC107799009, LOC107799013, LOC107799015, LOC107799019, LOC107799023, LOC107799024, LOC107799031, LOC107799032, LOC107799036, LOC107799042, LOC107799043, LOC107799058, LOC107799062, LOC107799066,
LOC107799067, LOC107799074, LOC107799075, LOC107799077, LOC107799085, LOC107799094, LOC107799098, LOC107799099, LOC107799114, LOC107799119, LOC107799121, LOC107799124, LOC107799128, LOC107799134, LOC107799135, LOC107799138, LOC107799141, LOC107799152, LOC107799154, LOC107799158, LOC107799164, LOC107799174, LOC107799176, LOC107799180, LOC107799191,
LOC107799198, LOC107799200, LOC107799204, LOC107799206, LOC107799207, LOC107799208, LOC107799212, LOC107799218, LOC107799225, LOC107799228, LOC107799241, LOC107799244, LOC107799253, LOC107799254, LOC107799258, LOC107799263, LOC107799265, LOC107799284, LOC107799285, LOC107799294, LOC107799296, LOC107799298, LOC107799299, LOC107799308, LOC107799310,
LOC107799317, LOC107799325, LOC107799328, LOC107799329, LOC107799339, LOC107799341, LOC107799342, LOC107799343, LOC107799350, LOC107799363, LOC107799374, LOC107799375, LOC107799380, LOC107799386, LOC107799399, LOC107799405, LOC107799412, LOC107799413, LOC107799422, LOC107799426, LOC107799434, LOC107799436, LOC107799448, LOC107799464, LOC107799468,
LOC107799470, LOC107799477, LOC107799489, LOC107799492, LOC107799498, LOC107799512, LOC107799523, LOC107799526, LOC107799528, LOC107799529, LOC107799531, LOC107799536, LOC107799537, LOC107799542, LOC107799544, LOC107799556, LOC107799566, LOC107799573, LOC107799578, LOC107799580, LOC107799582, LOC107799583, LOC107799587, LOC107799589, LOC107799594,
LOC107799600, LOC107799601, LOC107799618, LOC107799640, LOC107799649, LOC107799660, LOC107799663, LOC107799671, LOC107799673, LOC107799675, LOC107799680, LOC107799685, LOC107799693, LOC107799695, LOC107799703, LOC107799706, LOC107799708, LOC107799709, LOC107799711, LOC107799717, LOC107799735, LOC107799748, LOC107799755, LOC107799758, LOC107799760,
LOC107799762, LOC107799763, LOC107799770, LOC107799775, LOC107799778, LOC107799782, LOC107799788, LOC107799791, LOC107799801, LOC107799818, LOC107799830, LOC107799833, LOC107799834, LOC107799837, LOC107799839, LOC107799846, LOC107799847, LOC107799851, LOC107799860, LOC107799862, LOC107799868, LOC107799871, LOC107799877, LOC107799880, LOC107799890,
LOC107799900, LOC107799902, LOC107799904, LOC107799906, LOC107799927, LOC107799932, LOC107799938, LOC107799941, LOC107799944, LOC107799947, LOC107799952, LOC107799956, LOC107799988, LOC107799991, LOC107799994, LOC107800001, LOC107800011, LOC107800012, LOC107800018, LOC107800031, LOC107800034, LOC107800043, LOC107800048, LOC107800054, LOC107800070,
LOC107800077, LOC107800078, LOC107800079, LOC107800082, LOC107800085, LOC107800122, LOC107800123, LOC107800125, LOC107800127, LOC107800128, LOC107800129, LOC107800134, LOC107800136, LOC107800138, LOC107800140, LOC107800142, LOC107800145, LOC107800148, LOC107800149, LOC107800156, LOC107800159, LOC107800192, LOC107800193, LOC107800194, LOC107800195,
LOC107800196, LOC107800197, LOC107800199, LOC107800200, LOC107800203, LOC107800204, LOC107800215, LOC107800218, LOC107800237, LOC107800239, LOC107800247, LOC107800252, LOC107800270, LOC107800271, LOC107800281, LOC107800282, LOC107800283, LOC107800287, LOC107800290, LOC107800293, LOC107800294, LOC107800296, LOC107800299, LOC107800301, LOC107800304,
LOC107800305, LOC107800308, LOC107800309, LOC107800310, LOC107800311, LOC107800316, LOC107800320, LOC107800323, LOC107800336, LOC107800341, LOC107800347, LOC107800359, LOC107800363, LOC107800372, LOC107800373, LOC107800377, LOC107800379, LOC107800391, LOC107800396, LOC107800397, LOC107800402, LOC107800412, LOC107800417, LOC107800418, LOC107800425,
LOC107800428, LOC107800434, LOC107800439, LOC107800440, LOC107800443, LOC107800448, LOC107800454, LOC107800462, LOC107800463, LOC107800464, LOC107800465, LOC107800469, LOC107800474, LOC107800475, LOC107800481, LOC107800490, LOC107800491, LOC107800494, LOC107800496, LOC107800500, LOC107800512, LOC107800520, LOC107800553, LOC107800554, LOC107800556,
LOC107800562, LOC107800577, LOC107800589, LOC107800590, LOC107800591, LOC107800595, LOC107800597, LOC107800598, LOC107800614, LOC107800620, LOC107800625, LOC107800630, LOC107800636, LOC107800647, LOC107800652, LOC107800653, LOC107800655, LOC107800664, LOC107800668, LOC107800678, LOC107800688, LOC107800690, LOC107800692, LOC107800693, LOC107800699,
LOC107800703, LOC107800707, LOC107800715, LOC107800721, LOC107800725, LOC107800727, LOC107800733, LOC107800734, LOC107800735, LOC107800747, LOC107800749, LOC107800751, LOC107800773, LOC107800777, LOC107800784, LOC107800787, LOC107800804, LOC107800808, LOC107800811, LOC107800817, LOC107800825, LOC107800828, LOC107800829, LOC107800833, LOC107800836,
LOC107800861, LOC107800862, LOC107800870, LOC107800882, LOC107800886, LOC107800887, LOC107800891, LOC107800892, LOC107800894, LOC107800908, LOC107800909, LOC107800910, LOC107800914, LOC107800918, LOC107800924, LOC107800929, LOC107800931, LOC107800946, LOC107800959, LOC107800978, LOC107800980, LOC107800982, LOC107800986, LOC107800989, LOC107800995,
LOC107801000, LOC107801002, LOC107801003, LOC107801005, LOC107801016, LOC107801017, LOC107801026, LOC107801033, LOC107801034, LOC107801038, LOC107801053, LOC107801057, LOC107801059, LOC107801060, LOC107801063, LOC107801066, LOC107801091, LOC107801092, LOC107801100, LOC107801103, LOC107801113, LOC107801118, LOC107801134, LOC107801139, LOC107801140,
LOC107801144, LOC107801146, LOC107801149, LOC107801150, LOC107801153, LOC107801160, LOC107801162, LOC107801163, LOC107801170, LOC107801172, LOC107801180, LOC107801195, LOC107801209, LOC107801214, LOC107801216, LOC107801219, LOC107801220, LOC107801222, LOC107801224, LOC107801228, LOC107801236, LOC107801238, LOC107801239, LOC107801250, LOC107801252,
LOC107801266, LOC107801268, LOC107801273, LOC107801282, LOC107801289, LOC107801291, LOC107801313, LOC107801314, LOC107801322, LOC107801324, LOC107801331, LOC107801335, LOC107801346, LOC107801348, LOC107801349, LOC107801356, LOC107801359, LOC107801362, LOC107801365, LOC107801375, LOC107801377, LOC107801378, LOC107801401, LOC107801405, LOC107801413,
LOC107801416, LOC107801420, LOC107801422, LOC107801427, LOC107801433, LOC107801438, LOC107801439, LOC107801448, LOC107801449, LOC107801450, LOC107801454, LOC107801460, LOC107801471, LOC107801474, LOC107801475, LOC107801478, LOC107801480, LOC107801484, LOC107801488, LOC107801493, LOC107801499, LOC107801505, LOC107801507, LOC107801508, LOC107801517,
LOC107801518, LOC107801519, LOC107801520, LOC107801521, LOC107801523, LOC107801527, LOC107801537, LOC107801547, LOC107801548, LOC107801550, LOC107801551, LOC107801552, LOC107801553, LOC107801556, LOC107801560, LOC107801577, LOC107801578, LOC107801584, LOC107801598, LOC107801602, LOC107801607, LOC107801609, LOC107801611, LOC107801613, LOC107801619,
LOC107801624, LOC107801625, LOC107801626, LOC107801633, LOC107801635, LOC107801643, LOC107801644, LOC107801646, LOC107801648, LOC107801649, LOC107801650, LOC107801652, LOC107801674, LOC107801676, LOC107801681, LOC107801683, LOC107801687, LOC107801688, LOC107801689, LOC107801694, LOC107801695, LOC107801705, LOC107801711, LOC107801713, LOC107801715,
LOC107801716, LOC107801723, LOC107801728, LOC107801733, LOC107801734, LOC107801735, LOC107801737, LOC107801738, LOC107801739, LOC107801749, LOC107801758, LOC107801763, LOC107801768, LOC107801772, LOC107801774, LOC107801778, LOC107801780, LOC107801790, LOC107801795, LOC107801802, LOC107801803, LOC107801804, LOC107801809, LOC107801813, LOC107801825,
LOC107801828, LOC107801836, LOC107801840, LOC107801841, LOC107801847, LOC107801855, LOC107801857, LOC107801859, LOC107801870, LOC107801873, LOC107801880, LOC107801892, LOC107801897, LOC107801901, LOC107801902, LOC107801903, LOC107801907, LOC107801911, LOC107801916, LOC107801918, LOC107801924, LOC107801935, LOC107801939, LOC107801943, LOC107801945
